Adenosylcobalamin biosynthesis in Lentilactobacillus parafarraginis F0439

Class: Cofactor biosynthesis. Proteins placed by automatic annotation (unreviewed entries).

Sub-pathway: adenosylcobalamin from cob(II)yrinate a,c-diamide
Step 2 of 7: corrinoid adenosyltransferase (EC 2.5.1.17). Genes: HMPREF9103_00307 (G9ZKQ9)
  2 cob(II)alamin + reduced [electron-transfer flavoprotein] + 2 ATP = 2 adenosylcob(III)alamin + 2 triphosphate + oxidized [electron-transfer flavoprotein] + 3 H(+) [RHEA:28671]
  2 cob(II)yrinate a,c diamide + reduced [electron-transfer flavoprotein] + 2 ATP = 2 adenosylcob(III)yrinate a,c-diamide + 2 triphosphate + oxidized [electron-transfer flavoprotein] + 3 H(+) [RHEA:11528]
Step 7 of 7: adenosylcobinamide-GDP ribazoletransferase (EC 2.7.8.26). Genes: HMPREF9103_01406 (G9ZNV2), cobS (HMPREF9103_02288, G9ZRC7)
  alpha-ribazole + adenosylcob(III)inamide-GDP = adenosylcob(III)alamin + GMP + H(+) [RHEA:16049]
  alpha-ribazole 5'-phosphate + adenosylcob(III)inamide-GDP = adenosylcob(III)alamin 5'-phosphate + GMP + H(+) [RHEA:23560]
